One subsystem of Path2Models BMID000000140327, a genome-scale metabolic model of Acyrthosiphon pisum: 16 reactions and 15 genes.
The model assigns no subsystems; reactions are grouped by the KEGG pathway of their KEGG reaction, so a group may be only a fragment of its pathway. Arrows are two-way because the pipeline did not curate directions.

1. Acetyl-CoA:acetyl-CoA C-acetyltransferase, EC 2.3.1.16, 2.3.1.9
   CoA + acetoacetyl-CoA(4-) <=> 2 acetyl-CoA(4-)  (intracellular)
   Genes: Acat1 or LOC100162815 or LOC100165942

2. 3-Oxopropanoate:NAD+ oxidoreductase (decarboxylating, CoA-acetylating), EC 1.2.1.-, 1.2.1.18, 1.2.1.27
   CoA + 3-oxopropanoate + NAD(+) <=> NADH(2-) + CO(2) + acetyl-CoA(4-)  (intracellular)
   Genes: LOC100168589

3. 3-Oxopropanoate:NADP+ oxidoreductase (decarboxylating, CoA-acetylating), EC 1.2.1.-, 1.2.1.18
   CO(2) + acetyl-CoA(4-) + NADPH <=> CoA + 3-oxopropanoate + NADP(+)  (intracellular)
   Genes: LOC100168589

4. beta-alanine:2-oxoglutarate aminotransferase, EC 2.6.1.19, 2.6.1.55
   3-oxopropanoate + L-glutamate <=> beta-alanine zwitterion + 2-oxoglutarate  (intracellular)
   Genes: Gabat

5. L-Alanine:3-oxopropanoate aminotransferase, EC 2.6.1.18
   3-oxopropanoate + L-alanine zwitterion <=> beta-alanine zwitterion + pyruvate  (intracellular)
   Genes: Gabat

6. 3-oxopropanoate:NADP+ oxidoreductase (CoA-malonylating), EC 1.2.1.-, 1.2.1.18, 1.2.1.75
   H(+) + malonyl-CoA(5-) + NADPH <=> CoA + 3-oxopropanoate + NADP(+)  (intracellular)
   Genes: LOC100168589

7. Acetyl-CoA:carbon-dioxide ligase (ADP-forming), EC 6.4.1.2
   H(+) + malonyl-CoA(5-) + ADP + phosphate <=> acetyl-CoA(4-) + ATP + bicarbonate  (intracellular)
   Genes: ACC

8. (S)-Methylmalonate semialdehyde:NAD+ oxidoreductase (CoA-propanoylating), EC 1.2.1.27
   CoA + NAD(+) + (S)-methylmalonate semialdehyde <=> NADH(2-) + CO(2) + propionyl-CoA(4-)  (intracellular)
   Genes: LOC100168589

9. 3-Oxopropanoate:NAD+ oxidoreductase (decarboxylating, CoA-acetylating), EC 1.2.1.18
   H(+) + NADH(2-) + (R)-methylmalonyl-CoA(5-) <=> CoA + NAD(+) + (S)-methylmalonate semialdehyde  (intracellular)
   Genes: LOC100168589

10. Propionyladenylate:CoA propionyltransferase, EC 6.2.1.1, 6.2.1.17
   H(+) + AMP + propionyl-CoA(4-) <=> CoA + propanoyl-AMP(1-)  (intracellular)
   Genes: LOC100159541 or AcCoAS

11. ATP:propanoate adenylyltransferase, EC 2.8.3.1, 6.2.1.1, 6.2.1.17
   H(+) + ATP + propionate <=> diphosphate(3-) + propanoyl-AMP(1-)  (intracellular)
   Genes: LOC100159541 or AcCoAS

12. Propanoyl-CoA:(acceptor) 2,3-oxidoreductase, EC 1.3.8.7, 1.3.99.3
   Electron-transferring flavoprotein + propionyl-CoA(4-) <=> a reduced electron-transfer flavoprotein + acryloyl-CoA(4-)  (intracellular)
   Genes: Mcad

13. 3-Hydroxypropionyl-CoA hydro-lyase, EC 4.2.1.116, 4.2.1.17
   H2O + acryloyl-CoA(4-) <=> 3-hydroxypropanoyl-CoA(4-)  (intracellular)
   Genes: Echs1 or Mtpalpha

14. R03158, EC 3.1.2.4
   H(+) + CoA + 3-hydroxypropanoate <=> 3-hydroxypropanoyl-CoA(4-) + H2O  (intracellular)
   Genes: Hibch

15. Succinate:CoA ligase (ADP-forming), EC 6.2.1.4, 6.2.1.5
   ADP + phosphate + succinyl-CoA(5-) <=> CoA + succinate(2-) + ATP  (intracellular)
   Genes: ScsbetaG or ScsbetaA or Scsalpha1

16. Succinate:CoA ligase (GDP-forming), EC 6.2.1.4
   H(+) + CoA + succinate(2-) + GTP <=> GDP(2-) + phosphate + succinyl-CoA(5-)  (intracellular)
   Genes: ScsbetaG or ScsbetaA or Scsalpha1

Genes: ScsbetaG, ScsbetaA, Scsalpha1, Acat1, LOC100162815, LOC100165942, LOC100168589, Echs1, Mtpalpha, Hibch, Gabat, ACC, LOC100159541, AcCoAS, Mcad

Subsystem: Propanoate metabolism